A KEGG organism pathway
Organism: Streptomyces kanamyceticus (Prokaryotes > Bacteria > Actinomycetota > Streptomyces)
Derived from the reference map by orthology, which does not show that the pathway is active here.

## Reactions
Squalene <=> Diploptene (R07322, EC 5.4.99.17). Catalysed by squalene-hopene/tetraprenyl-beta-curcumene cyclase: shc (CP970_04385).
Squalene => Diplopterol. Squalene + H2O <=> Diplopterol (R07323, EC 4.2.1.129). Catalysed by squalene-hopene/tetraprenyl-beta-curcumene cyclase: shc.
trans,trans-Farnesyl diphosphate => (1E,4S,5E,7R)-Germacra-1(10),5-dien-11-ol. trans,trans-Farnesyl diphosphate + H2O <=> (1E,4S,5E,7R)-Germacra-1(10),5-dien-11-ol + Diphosphate (R07647, EC 4.2.3.22). Catalysed by germacradienol/geosmin synthase: CP970_09515.
(1E,4S,5E,7R)-Germacra-1(10),5-dien-11-ol => Geosmin. (1E,4S,5E,7R)-Germacra-1(10),5-dien-11-ol + H2O <=> Geosmin + Acetone (R09487, EC 4.1.99.16). Catalysed by germacradienol/geosmin synthase: CP970_09515.
trans,trans-Farnesyl diphosphate => (-)-Germacrene D. trans,trans-Farnesyl diphosphate <=> (-)-Germacrene D + Diphosphate (R07648, EC 4.2.3.75). Catalysed by germacradienol/geosmin synthase: CP970_09515.
trans,trans-Farnesyl diphosphate => (+)-epi-Isozizaene. trans,trans-Farnesyl diphosphate <=> (+)-epi-Isozizaene + Diphosphate (R07830, EC 4.2.3.37). Catalysed by epi-isozizaene synthase: CP970_14420.
(+)-epi-Isozizaene => (5S)-Albaflavenol. (+)-epi-Isozizaene + 2 Reduced [2Fe-2S] ferredoxin + 2 H+ + Oxygen <=> (5S)-Albaflavenol + 2 Oxidized [2Fe-2S] ferredoxin + H2O (R08851, EC 1.14.15.39). Catalysed by epi-isozizaene 5-monooxygenase / beta-farnesene synthase: CP970_14415.
(5S)-Albaflavenol => Albaflavenone. (5S)-Albaflavenol + 2 Reduced [2Fe-2S] ferredoxin + 2 H+ + Oxygen <=> Albaflavenone + 2 Oxidized [2Fe-2S] ferredoxin + 2 H2O (R08852, EC 1.14.15.39). Catalysed by epi-isozizaene 5-monooxygenase / beta-farnesene synthase: CP970_14415.
(5S)-Albaflavenol => Albaflavenone. (5R)-Albaflavenol + 2 Reduced [2Fe-2S] ferredoxin + 2 H+ + Oxygen <=> Albaflavenone + 2 Oxidized [2Fe-2S] ferredoxin + 2 H2O (R08854, EC 1.14.15.39). Catalysed by epi-isozizaene 5-monooxygenase / beta-farnesene synthase: CP970_14415.
(+)-epi-Isozizaene => (5S)-Albaflavenol. (+)-epi-Isozizaene + 2 Reduced [2Fe-2S] ferredoxin + 2 H+ + Oxygen <=> (5R)-Albaflavenol + 2 Oxidized [2Fe-2S] ferredoxin + H2O (R08853, EC 1.14.15.39). Catalysed by epi-isozizaene 5-monooxygenase / beta-farnesene synthase: CP970_14415.
trans,trans-Farnesyl diphosphate => beta-Farnesene. trans,trans-Farnesyl diphosphate <=> beta-Farnesene + Diphosphate (R08695, EC 4.2.3.47). Catalysed by epi-isozizaene 5-monooxygenase / beta-farnesene synthase: CP970_14415.

The pathway described above: Sesquiterpenoid and triterpenoid biosynthesis - Streptomyces kanamyceticus
KEGG pathway ska00909
Class: Metabolism > Metabolism of terpenoids and polyketides
